Predicted complex COL6A1-CRELD2-WNT16
Organism: Homo sapiens
Complex Portal accession: CPX-16565

Components:
COL6A1 (Collagen alpha-1(VI) chain, UniProt P12109)
CRELD2 (Protein disulfide isomerase CRELD2, UniProt Q6UXH1)
WNT16 (Protein Wnt-16, UniProt Q9UBV4)

hu.MAP: huMAP3_09427.1
Evidence: machine learning method evidence used in automatic assertion (ECO:0008004)